A KEGG organism pathway
Organism: Roseomonas mucosa (Prokaryotes > Bacteria > Alphaproteobacteria > Roseomonas)
Projected from a reference pathway through KEGG orthologs, so not all of it need apply to this organism.
Only part of this genome's gene assignments is listed here.

## Reaction sequence 1 (genes listed for only part of it)
1. D-Glucose 1-phosphate => dTDP-glucose. dTTP + D-Glucose 1-phosphate <=> Diphosphate + dTDP-glucose (R02328, EC 2.7.7.24). Catalysed by glucose-1-phosphate thymidylyltransferase: rfbA (FOB66_20185).
2. dTDP-glucose => dTDP-4-oxo-6-deoxy-D-glucose. dTDP-glucose <=> dTDP-4-oxo-6-deoxy-D-glucose + H2O (R06513, EC 4.2.1.46). Catalysed by dTDP-glucose 4,6-dehydratase: rfbB (FOB66_20190).
3. dTDP-4-oxo-6-deoxy-D-glucose <=> dTDP-4-dehydro-beta-L-rhamnose (R06514, EC 5.1.3.13). Catalysed by dTDP-4-dehydrorhamnose 3,5-epimerase: FOB66_21220.
4. dTDP-4-dehydro-beta-L-rhamnose => dTDP-L-rhamnose. Reaction R02777.

## Further reactions
* 1D-myo-Inositol 3-phosphate => myo-Inositol. 1D-myo-Inositol 3-phosphate + H2O <=> myo-Inositol + Orthophosphate (R01187, EC 3.1.3.25). Catalysed by myo-inositol-1(or 4)-monophosphatase: FOB66_12100, FOB66_12740.
* D-Glucose => D-Glucose 6-phosphate. ATP + D-Glucose <=> ADP + D-Glucose 6-phosphate (R00299, EC 2.7.1.2). Catalysed by glucokinase: glk (FOB66_17010).

Name of this pathway: Streptomycin biosynthesis - Roseomonas mucosa
KEGG pathway rmuc00521
Class: Metabolism > Biosynthesis of other secondary metabolites
